# Dera
Organism: Rattus norvegicus (translated from human by orthology)
Evidence: text mining, prediction, high-throughput screens or automatic expansion of pathway diagrams; not curated as such by hand
Identifier: A0A8I6A8V2

Text-mined or predicted regulation:
Transcription factors without a cited paper, each regulates transcription of Dera: A0A8I5ZMQ8, E2f4, Ets1, Foxa1, Gata2, Gata3, Hnf4a, Prdm14 [PAZAR, DoRothEA confidence D]; Nfe2l1 [ReMap, DoRothEA confidence D]; Tp53 [PAZAR, ReMap, DoRothEA confidence B]